# Steroid degradation - Sphingomonas sinipercae
KEGG pathway ssin00984
Organism: Sphingomonas sinipercae (Prokaryotes > Bacteria > Alphaproteobacteria > Sphingomonas)
The steps and any description are KEGG's general ones. This genome's genes are matched to them by orthology.
Class: Metabolism > Xenobiotics biodegradation and metabolism

## Reactions
3-[(3aS,4S,5R,7aS)-5-Hydroxy-7a-methyl-1-oxooctahydro-1H-inden-4-yl]-3-oxopropanoyl-CoA => Acetyl-CoA + (3aS,4S,5R,7aS)-5-Hydroxy-7a-methyl-1-oxooctahydro-1H-indene-4-carboxyl-CoA. 3-[(3aS,4S,5R,7aS)-5-Hydroxy-7a-methyl-1-oxooctahydro-1H-inden-4-yl]-3-oxopropanoyl-CoA + CoA <=> (3aS,4S,5R,7aS)-5-Hydroxy-7a-methyl-1-oxooctahydro-1H-indene-4-carboxyl-CoA + Acetyl-CoA (R13479, EC 2.3.1.16). Catalysed by acetyl-CoA acyltransferase: G7078_08010.
9-Carboxy-6-methyl-3,7-dioxononanoyl-CoA => Acetyl-CoA + 7-Carboxy-4-methyl-5-oxoheptanoyl-CoA. 9-Carboxy-6-methyl-3,7-dioxononanoyl-CoA + CoA <=> 7-Carboxy-4-methyl-5-oxoheptanoyl-CoA + Acetyl-CoA (R13483, EC 2.3.1.16). Catalysed by acetyl-CoA acyltransferase: G7078_08010.
3,24-Dioxocholest-4-en-26-oyl-CoA => Propanoyl-CoA + 3-Oxochol-4-en-24-oyl-CoA. 3,24-Dioxocholest-4-en-26-oyl-CoA + CoA <=> 3-Oxochol-4-en-24-oyl-CoA + Propanoyl-CoA (R13467, EC 2.3.1.16). Catalysed by acetyl-CoA acyltransferase: G7078_08010.
3,22-Dioxochol-4-en-24-oyl-CoA => Acetyl-CoA + 3-Oxopregnene-20-carboxyl-CoA. 3,22-Dioxochol-4-en-24-oyl-CoA + CoA <=> 3-Oxopregnene-20-carboxyl-CoA + Acetyl-CoA (R13471, EC 2.3.1.16). Catalysed by acetyl-CoA acyltransferase: G7078_08010.
